Brassinosteroid biosynthesis in Colocasia esculenta

Class: Plant hormone biosynthesis. Proteins placed by automatic annotation (unreviewed entries).

Member: 3-oxo-5alpha-steroid 4-dehydrogenase (NADP(+)) (EC 1.3.1.22). Genes: Taro_052825 (A0A843XKS3)
  a 3-oxo-5alpha-steroid + NADP(+) = a 3-oxo-Delta(4)-steroid + NADPH + H(+) [RHEA:54384]
